Target: Ndst3
Organism: Rattus norvegicus (translated from human by orthology)
Identifier: D4ABE3

Regulation collected from pathway and interaction resources:
- A0A0G2JSI8 regulates transcription of Ndst3 [HTRIdb; PMID 20610535]